Heme biosynthesis in Campylobacter jejuni sub jejuni NCTC 11168 ATCC 700819

Genome GCF_000009085.1 (Campylobacterota); 11 of 14 orthologous groups present.

- GlnS, Glutamyl-tRNA synthetase (COG0008; EC 6.1.1.17): Cj0845c (YP_002344252.1, 431 aa), Cj1288c (YP_002344678.1, 463 aa)
  tRNA(Glu) + L-glutamate + ATP = L-glutamyl-tRNA(Glu) + AMP + diphosphate
- HemA, Glutamyl-tRNA reductase (COG0373; EC 1.2.1.70): Cj0542 (YP_002343973.1, 432 aa)
  (S)-4-amino-5-oxopentanoate + tRNA(Glu) + NADP(+) = L-glutamyl-tRNA(Glu) + NADPH + H(+)
- HemL, Glutamate-1-semialdehyde aminotransferase (COG0001; EC 5.4.3.8): Cj0853c (YP_002344260.1, 424 aa)
  (S)-4-amino-5-oxopentanoate = 5-aminolevulinate
- HemB, Delta-aminolevulinic acid dehydratase (porphobilinogen synthase) (COG0113; EC 4.2.1.24): Cj0995c (YP_002344390.1, 327 aa)
  2 5-aminolevulinate = porphobilinogen + 2 H2O + H(+)
- HemC, Porphobilinogen deaminase (COG0181; EC 2.5.1.61): Cj0545 (YP_002343976.1, 307 aa)
  4 porphobilinogen + H2O = hydroxymethylbilane + 4 NH4(+)
- HemD, Uroporphyrinogen-III synthase (COG1587; EC 4.2.1.75): Cj1080c (YP_002344473.1, 209 aa)
  hydroxymethylbilane = uroporphyrinogen III + H2O
- HemE, Uroporphyrinogen-III decarboxylase (COG0407; EC 4.1.1.37): Cj1243 (YP_002344634.1, 340 aa)
  uroporphyrinogen III + 4 H(+) = coproporphyrinogen III + 4 CO2
- HemN, Coproporphyrinogen III oxidase, SAM-dependent (COG0635; EC 1.3.98.3): Cj0363c (YP_002343800.1, 448 aa), Cj0580c (YP_002344010.1, 355 aa), Cj0992c (YP_002344387.1, 451 aa)
  coproporphyrinogen III + 2 S-adenosyl-L-methionine = protoporphyrinogen IX + 2 5'-deoxyadenosine + 2 L-methionine + 2 CO2
- FldA, Protoporphyrinogen IX dehydrogenase (menaquionone) (COG0716; EC 1.3.5.3): Cj1382c (YP_002344770.1, 163 aa)
  protoporphyrinogen IX + 3 a quinone = protoporphyrin IX + 3 a quinol
- HemJ, Protoporphyrinogen oxidase HemJ (COG1981; EC 1.3.99.-): Cj0362 (YP_002343799.1, 150 aa)
- HemH, Protoheme ferro-lyase (ferrochelatase) (COG0276; EC 4.99.1.1): Cj0503c (YP_002343935.1, 303 aa)
Not found in this genome: HemF (COG0408), HemY (COG1232), CysG2 (COG1648)
